Solute transport > carrier-mediated transport > MFS superfamily > molybdate anion transporter (MOT2)
Amborella trichopoda, MapMan bin assignment (PLAZA 5.0)

Identifier: 24.2.2.15
Parent bin: Solute transport > carrier-mediated transport > MFS superfamily

Genes assigned to this bin (2):
- ATR0620G160
- ATR0810G056
